Polycomb repressive complex - Anas acuta (northern pintail)
KEGG pathway aacu03083
Organism: Anas acuta (northern pintail) (Eukaryotes > Animals > Birds > Anseriformes)
Derived from the reference map by orthology, which does not show that the pathway is active here.
Only part of this genome's gene assignments is listed here.
Class: Genetic Information Processing > Chromosome

## Genes
  SKP1 (137864036): S-phase kinase-associated protein 1 [K03094]
  MAX (137858083): Max protein [K04453]
  EP300 (137848266): E1A/CREB-binding protein [K04498; EC 2.3.1.48]
  CREBBP (137865027): E1A/CREB-binding protein [K04498; EC 2.3.1.48]
  TFDP1 (137854981): transcription factor Dp-1 [K04683]
  HDAC1 (137843025): histone deacetylase 1/2 [K06067; EC 3.5.1.98]
  HDAC2 (137854362): histone deacetylase 1/2 [K06067; EC 3.5.1.98]
  UBE2D3 (137856452): ubiquitin-conjugating enzyme E2 D [K06689; EC 2.3.2.23]
  UBE2D1 (137859796): ubiquitin-conjugating enzyme E2 D [K06689; EC 2.3.2.23]
  UBE2D2 (137864553): ubiquitin-conjugating enzyme E2 D [K06689; EC 2.3.2.23]
  YY1 (137856897): transcription factor YY [K09201]
  FOXK2 (137841860): forkhead box protein K [K09404]
  137841863: forkhead box protein K [K09404]
  FOXK1 (137865045): forkhead box protein K [K09404]
  OGT (137863925): protein O-GlcNAc transferase [K09667; EC 2.4.1.255]
  KDM2B (137841243): F-box and leucine-rich repeat protein 10/11 [K10276; EC 1.14.11.27]
  KDM2A (137857280): F-box and leucine-rich repeat protein 10/11 [K10276; EC 1.14.11.27]
  RNF2 (137860698): E3 ubiquitin-protein ligase RNF1/2 [K10695; EC 2.3.2.27]
  RBBP4 (137843141): histone-binding protein RBBP4 [K10752]
  EZH2 (137852763): [histone H3]-lysine27 N-trimethyltransferase EZH2 [K11430; EC 2.1.1.356]
  CBX7 (137847842): chromobox protein 7 [K11454]
  CBX8 (137841676): chromobox protein 8 [K11455]
  EED (137842462): polycomb protein EED [K11462]
  SUZ12 (137841734): polycomb protein SUZ12 [K11463]
  YAF2 (137849627): YY1-associated factor 2 [K11468]
  RYBP (137862290): RING1 and YY1-binding protein [K11469]
  PCGF6 (137859367): polycomb group RING finger protein 6 [K11470]
  ASXL3 (137851040): additional sex combs-like protein [K11471]
  ASXL2 (137855031): additional sex combs-like protein [K11471]
  ASXL1 (137865692): additional sex combs-like protein [K11471]
  JARID2 (137851157): protein Jumonji [K11478]
  137848916: aurora kinase B [K11479; EC 2.7.11.1]
  MTF2 (137860009): metal regulatory transcription factor 2 [K11485]
  PCGF5 (137859204): polycomb group RING finger protein 5 [K11489]
  RBBP7 (137857362): histone-binding protein RBBP7 [K11659]
  DCAF7 (137844395): DDB1- and CUL4-associated factor 7 [K11805]
  USP7 (137864871): ubiquitin carboxyl-terminal hydrolase 7 [K11838; EC 3.4.19.12]
  USP45 (137854461): ubiquitin carboxyl-terminal hydrolase 16/45 [K11844; EC 3.4.19.12]
  USP16 (137860008): ubiquitin carboxyl-terminal hydrolase 16/45 [K11844; EC 3.4.19.12]
  TEX10 (137850830): pre-rRNA-processing protein IPI1 [K14827]
  WDR5 (137842474): COMPASS component SWD3 [K14963]
  EZH1 (137844487): [histone H3]-lysine27 N-trimethyltransferase EZH1 [K17451; EC 2.1.1.356]
  AUTS2 (137842296): autism susceptibility gene 2 protein [K23214]
  MBD5 (137858783): methyl-CpG-binding domain protein 5 [K23219]
  MGA (137857441): MAX gene-associated protein [K23399]
  137859311: ligand-dependent corepressor [K26260]
  LCOR (137859313): ligand-dependent corepressor [K26260]
